GDP-L-fucose biosynthesis via de novo pathway in Paenibacillus mucilaginosus 3016

Class: Nucleotide-sugar biosynthesis. Proteins placed by automatic annotation (unreviewed entries).

Sub-pathway: GDP-L-fucose from GDP-alpha-D-mannose
Step 2 of 2: GDP-L-fucose synthase (EC 1.1.1.271). Genes: fcl (PM3016_6362, H6NE41)
  GDP-beta-L-fucose + NADP(+) = GDP-4-dehydro-alpha-D-rhamnose + NADPH + H(+) [RHEA:18885]
